Pathway: Nucleotide excision repair - Malassezia sympodialis
KEGG pathway msym03420
Organism: Malassezia sympodialis (Eukaryotes > Fungi > Basidiomycetes > Malasseziomycetes)
Derived from the reference map by orthology, which does not show that the pathway is active here.
Class: Genetic Information Processing > Replication and repair

## Genes
- MSY001_1722: uncharacterized protein [K03657; EC 5.6.2.4]
- MSY001_1289: uncharacterized protein [K10609]
- MSY001_0110: uncharacterized protein [K10610]
- MSY001_2812: uncharacterized protein [K10838]
- MSY001_2578: uncharacterized protein [K10839]
- MSY001_3022: uncharacterized protein [K03006; EC 2.7.7.6]
- MSY001_0831: uncharacterized protein [K03010; EC 2.7.7.6]
- MSY001_2024: uncharacterized protein [K03011]
- MSY001_1058: uncharacterized protein [K03012]
- MSY001_0027: uncharacterized protein [K03013]
- MSY001_1626: uncharacterized protein [K03014]
- MSY001_3084: uncharacterized protein [K03016]
- MSY001_1103: uncharacterized protein [K03017]
- MSY001_2677: uncharacterized protein [K03008]
- MSY001_3067: uncharacterized protein [K02202; EC 2.7.11.22, 2.7.11.23]
- MSY001_1714: uncharacterized protein [K10842]
- MSY001_2181: uncharacterized protein [K10843; EC 5.6.2.4]
- MSY001_3426: uncharacterized protein [K10844; EC 5.6.2.3]
- MSY001_3032: uncharacterized protein [K03141]
- MSY001_2127: uncharacterized protein [K03142]
- MSY001_1487: uncharacterized protein [K10846]
- MSY001_2295: uncharacterized protein [K10847]
- MSY001_0404: uncharacterized protein [K07466]
- MSY001_1893: uncharacterized protein [K10739]
- MSY001_0279: uncharacterized protein [K10848; EC 3.1.-.-]
- MSY001_2560: uncharacterized protein [K10849]
- MSY001_2192: uncharacterized protein [K02327; EC 2.7.7.7]
- MSY001_1419: uncharacterized protein [K02328]
- MSY001_2395: uncharacterized protein [K03505]
- MSY001_1499: uncharacterized protein [K02324; EC 2.7.7.7]
- MSY001_2599: uncharacterized protein [K02325; EC 2.7.7.7]
- MSY001_0531: uncharacterized protein [K04802]
- MSY001_2270: uncharacterized protein [K10754]
- MSY001_0952: uncharacterized protein [K10755]
- MSY001_1969: uncharacterized protein [K10755]
- MSY001_1377: uncharacterized protein [K10756]
- MSY001_2966: uncharacterized protein [K10756]
- MSY001_2419: uncharacterized protein [K10747; EC 6.5.1.1, 6.5.1.6, 6.5.1.7]
